Organism: Streptomyces chartreusis. Proteins placed by automatic annotation (unreviewed entries).

Sub-pathway: L-alanine and anthranilate from L-kynurenine
Step 1 of 1: kynureninase (EC 3.7.1.3). Genes: kynU (HUT05_22270, A0A7H8T8U5)
  3-hydroxy-L-kynurenine + H2O = 3-hydroxyanthranilate + L-alanine + H(+) [RHEA:25143]
  L-kynurenine + H2O = anthranilate + L-alanine + H(+) [RHEA:16813]

Pathway: L-kynurenine degradation (amino-acid degradation) in Streptomyces chartreusis.
